# Solute transport > channels > VIC superfamily > cyclic nucleotide-gated cation channel (CNGC)

Organism: Calamus simplicifolius
Source: MapMan bin assignment (PLAZA 5.0)

Genes assigned to this bin (26):
CALSI_Maker00001531, CALSI_Maker00002531, CALSI_Maker00002661, CALSI_Maker00005288, CALSI_Maker00005445, CALSI_Maker00007118, CALSI_Maker00007179, CALSI_Maker00010488, CALSI_Maker00010492, CALSI_Maker00010500, CALSI_Maker00015308, CALSI_Maker00017514, CALSI_Maker00017868, CALSI_Maker00023179, CALSI_Maker00025935, CALSI_Maker00029413, CALSI_Maker00030800, CALSI_Maker00031499, CALSI_Maker00036167, CALSI_Maker00039321, CALSI_Maker00039521, CALSI_Maker00041070, CALSI_Maker00043046, CALSI_Maker00043537, CALSI_Maker00045077,
CALSI_Maker00048736

Identifier: 24.3.2.4
Parent bin: Solute transport > channels > VIC superfamily
